MapMan bin: Phytohormone action > auxin > biosynthesis > indole-3-pyruvic acid (IPyA) pathway > flavin-dependent monooxygenase (YUCCA)
Species: Elaeis guineensis
Database: MapMan bin assignment (PLAZA 5.0)
Identifier: 11.2.1.1.2
Parent bin: Phytohormone action > auxin > biosynthesis > indole-3-pyruvic acid (IPyA) pathway

Genes assigned to this bin (20):
p5.00_sc00001_p0389, p5.00_sc00017_p0258, p5.00_sc00018_p0037, p5.00_sc00021_p0012, p5.00_sc00034_p0005, p5.00_sc00034_p0006, p5.00_sc00034_p0007, p5.00_sc00050_p0116, p5.00_sc00059_p0124, p5.00_sc00074_p0017, p5.00_sc00076_p0129, p5.00_sc00105_p0039, p5.00_sc00106_p0028, p5.00_sc00140_p0028, p5.00_sc00150_p0011, p5.00_sc00223_p0003, p5.00_sc00223_p0004, p5.00_sc01222_p0001, p5.00_sc04626_p0001, p5.00_sc11958_p0001
